Organism: Oryza sativa Indica Group
Source: PlantRegMap (part 8 of 8)
Method: promoter scan with the factor's binding motif, no further support

Genes with the motif in their promoter, continued:
BGIOSGA034282, BGIOSGA034283, BGIOSGA034284, BGIOSGA034286, BGIOSGA034293, BGIOSGA034295, BGIOSGA034311, BGIOSGA034314, BGIOSGA034316, BGIOSGA034321, BGIOSGA034322, BGIOSGA034323, BGIOSGA034324, BGIOSGA034331, BGIOSGA034332, BGIOSGA034339, BGIOSGA034340, BGIOSGA034341, BGIOSGA034344, BGIOSGA034345, BGIOSGA034348, BGIOSGA034354, BGIOSGA034355, BGIOSGA034356, BGIOSGA034360,
BGIOSGA034364, BGIOSGA034365, BGIOSGA034366, BGIOSGA034367, BGIOSGA034370, BGIOSGA034371, BGIOSGA034372, BGIOSGA034375, BGIOSGA034378, BGIOSGA034382, BGIOSGA034383, BGIOSGA034384, BGIOSGA034394, BGIOSGA034396, BGIOSGA034397, BGIOSGA034398, BGIOSGA034402, BGIOSGA034405, BGIOSGA034406, BGIOSGA034410, BGIOSGA034412, BGIOSGA034414, BGIOSGA034415, BGIOSGA034416, BGIOSGA034418,
BGIOSGA034419, BGIOSGA034420, BGIOSGA034423, BGIOSGA034428, BGIOSGA034432, BGIOSGA034435, BGIOSGA034437, BGIOSGA034438, BGIOSGA034440, BGIOSGA034441, BGIOSGA034442, BGIOSGA034443, BGIOSGA034444, BGIOSGA034447, BGIOSGA034454, BGIOSGA034459, BGIOSGA034460, BGIOSGA034462, BGIOSGA034463, BGIOSGA034464, BGIOSGA034466, BGIOSGA034467, BGIOSGA034470, BGIOSGA034474, BGIOSGA034476,
BGIOSGA034477, BGIOSGA034483, BGIOSGA034487, BGIOSGA034488, BGIOSGA034489, BGIOSGA034492, BGIOSGA034498, BGIOSGA034499, BGIOSGA034501, BGIOSGA034503, BGIOSGA034509, BGIOSGA034513, BGIOSGA034515, BGIOSGA034516, BGIOSGA034517, BGIOSGA034519, BGIOSGA034523, BGIOSGA034528, BGIOSGA034529, BGIOSGA034530, BGIOSGA034534, BGIOSGA034538, BGIOSGA034539, BGIOSGA034540, BGIOSGA034541,
BGIOSGA034542, BGIOSGA034545, BGIOSGA034546, BGIOSGA034547, BGIOSGA034552, BGIOSGA034553, BGIOSGA034554, BGIOSGA034562, BGIOSGA034563, BGIOSGA034570, BGIOSGA034576, BGIOSGA034578, BGIOSGA034583, BGIOSGA034584, BGIOSGA034585, BGIOSGA034587, BGIOSGA034592, BGIOSGA034593, BGIOSGA034599, BGIOSGA034600, BGIOSGA034602, BGIOSGA034603, BGIOSGA034604, BGIOSGA034605, BGIOSGA034606,
BGIOSGA034614, BGIOSGA034620, BGIOSGA034625, BGIOSGA034627, BGIOSGA034630, BGIOSGA034641, BGIOSGA034643, BGIOSGA034644, BGIOSGA034648, BGIOSGA034649, BGIOSGA034651, BGIOSGA034652, BGIOSGA034653, BGIOSGA034656, BGIOSGA034658, BGIOSGA034664, BGIOSGA034665, BGIOSGA034666, BGIOSGA034668, BGIOSGA034672, BGIOSGA034673, BGIOSGA034679, BGIOSGA034680, BGIOSGA034685, BGIOSGA034686,
BGIOSGA034687, BGIOSGA034689, BGIOSGA034690, BGIOSGA034697, BGIOSGA034698, BGIOSGA034699, BGIOSGA034703, BGIOSGA034704, BGIOSGA034708, BGIOSGA034718, BGIOSGA034719, BGIOSGA034725, BGIOSGA034737, BGIOSGA034748, BGIOSGA034749, BGIOSGA034753, BGIOSGA034764, BGIOSGA034767, BGIOSGA034768, BGIOSGA034769, BGIOSGA034773, BGIOSGA034774, BGIOSGA034784, BGIOSGA034786, BGIOSGA034787,
BGIOSGA034788, BGIOSGA034791, BGIOSGA034793, BGIOSGA034794, BGIOSGA034795, BGIOSGA034798, BGIOSGA034800, BGIOSGA034803, BGIOSGA034804, BGIOSGA034805, BGIOSGA034807, BGIOSGA034809, BGIOSGA034810, BGIOSGA034811, BGIOSGA034813, BGIOSGA034817, BGIOSGA034818, BGIOSGA034819, BGIOSGA034821, BGIOSGA034823, BGIOSGA034825, BGIOSGA034827, BGIOSGA034828, BGIOSGA034829, BGIOSGA034830,
BGIOSGA034831, BGIOSGA034835, BGIOSGA034838, BGIOSGA034841, BGIOSGA034844, BGIOSGA034845, BGIOSGA034846, BGIOSGA034847, BGIOSGA034848, BGIOSGA034853, BGIOSGA034854, BGIOSGA034856, BGIOSGA034860, BGIOSGA034869, BGIOSGA034873, BGIOSGA034874, BGIOSGA034875, BGIOSGA034876, BGIOSGA034880, BGIOSGA034882, BGIOSGA034883, BGIOSGA034886, BGIOSGA034888, BGIOSGA034909, BGIOSGA034910,
BGIOSGA034911, BGIOSGA034912, BGIOSGA034915, BGIOSGA034916, BGIOSGA034922, BGIOSGA034925, BGIOSGA034926, BGIOSGA034927, BGIOSGA034930, BGIOSGA034931, BGIOSGA034932, BGIOSGA034934, BGIOSGA034938, BGIOSGA034943, BGIOSGA034944, BGIOSGA034945, BGIOSGA034947, BGIOSGA034948, BGIOSGA034951, BGIOSGA034952, BGIOSGA034956, BGIOSGA034959, BGIOSGA034960, BGIOSGA034966, BGIOSGA034970,
BGIOSGA034971, BGIOSGA034972, BGIOSGA034983, BGIOSGA034984, BGIOSGA034986, BGIOSGA034988, BGIOSGA034993, BGIOSGA034997, BGIOSGA034999, BGIOSGA035002, BGIOSGA035003, BGIOSGA035004, BGIOSGA035005, BGIOSGA035006, BGIOSGA035007, BGIOSGA035011, BGIOSGA035013, BGIOSGA035016, BGIOSGA035018, BGIOSGA035020, BGIOSGA035026, BGIOSGA035027, BGIOSGA035028, BGIOSGA035033, BGIOSGA035043,
BGIOSGA035047, BGIOSGA035050, BGIOSGA035051, BGIOSGA035057, BGIOSGA035059, BGIOSGA035061, BGIOSGA035065, BGIOSGA035068, BGIOSGA035069, BGIOSGA035071, BGIOSGA035072, BGIOSGA035073, BGIOSGA035088, BGIOSGA035090, BGIOSGA035091, BGIOSGA035093, BGIOSGA035100, BGIOSGA035101, BGIOSGA035105, BGIOSGA035106, BGIOSGA035107, BGIOSGA035113, BGIOSGA035117, BGIOSGA035118, BGIOSGA035121,
BGIOSGA035123, BGIOSGA035124, BGIOSGA035127, BGIOSGA035134, BGIOSGA035135, BGIOSGA035138, BGIOSGA035140, BGIOSGA035145, BGIOSGA035155, BGIOSGA035157, BGIOSGA035158, BGIOSGA035159, BGIOSGA035161, BGIOSGA035165, BGIOSGA035166, BGIOSGA035169, BGIOSGA035172, BGIOSGA035176, BGIOSGA035179, BGIOSGA035180, BGIOSGA035183, BGIOSGA035196, BGIOSGA035197, BGIOSGA035198, BGIOSGA035199,
BGIOSGA035202, BGIOSGA035203, BGIOSGA035205, BGIOSGA035206, BGIOSGA035208, BGIOSGA035210, BGIOSGA035212, BGIOSGA035217, BGIOSGA035221, BGIOSGA035225, BGIOSGA035227, BGIOSGA035228, BGIOSGA035232, BGIOSGA035235, BGIOSGA035236, BGIOSGA035237, BGIOSGA035244, BGIOSGA035249, BGIOSGA035250, BGIOSGA035252, BGIOSGA035253, BGIOSGA035254, BGIOSGA035255, BGIOSGA035259, BGIOSGA035262,
BGIOSGA035266, BGIOSGA035268, BGIOSGA035269, BGIOSGA035270, BGIOSGA035274, BGIOSGA035275, BGIOSGA035278, BGIOSGA035279, BGIOSGA035284, BGIOSGA035286, BGIOSGA035287, BGIOSGA035293, BGIOSGA035300, BGIOSGA035302, BGIOSGA035304, BGIOSGA035305, BGIOSGA035306, BGIOSGA035308, BGIOSGA035310, BGIOSGA035311, BGIOSGA035322, BGIOSGA035326, BGIOSGA035334, BGIOSGA035335, BGIOSGA035336,
BGIOSGA035339, BGIOSGA035349, BGIOSGA035351, BGIOSGA035356, BGIOSGA035358, BGIOSGA035361, BGIOSGA035362, BGIOSGA035363, BGIOSGA035366, BGIOSGA035368, BGIOSGA035371, BGIOSGA035374, BGIOSGA035379, BGIOSGA035380, BGIOSGA035381, BGIOSGA035384, BGIOSGA035386, BGIOSGA035387, BGIOSGA035389, BGIOSGA035391, BGIOSGA035392, BGIOSGA035393, BGIOSGA035405, BGIOSGA035409, BGIOSGA035410,
BGIOSGA035413, BGIOSGA035419, BGIOSGA035421, BGIOSGA035425, BGIOSGA035426, BGIOSGA035429, BGIOSGA035430, BGIOSGA035434, BGIOSGA035435, BGIOSGA035436, BGIOSGA035440, BGIOSGA035445, BGIOSGA035447, BGIOSGA035450, BGIOSGA035452, BGIOSGA035454, BGIOSGA035456, BGIOSGA035458, BGIOSGA035462, BGIOSGA035465, BGIOSGA035473, BGIOSGA035474, BGIOSGA035475, BGIOSGA035476, BGIOSGA035477,
BGIOSGA035479, BGIOSGA035484, BGIOSGA035485, BGIOSGA035487, BGIOSGA035490, BGIOSGA035498, BGIOSGA035501, BGIOSGA035508, BGIOSGA035510, BGIOSGA035511, BGIOSGA035513, BGIOSGA035514, BGIOSGA035516, BGIOSGA035518, BGIOSGA035520, BGIOSGA035522, BGIOSGA035523, BGIOSGA035524, BGIOSGA035525, BGIOSGA035526, BGIOSGA035527, BGIOSGA035528, BGIOSGA035529, BGIOSGA035534, BGIOSGA035541,
BGIOSGA035545, BGIOSGA035546, BGIOSGA035547, BGIOSGA035552, BGIOSGA035561, BGIOSGA035562, BGIOSGA035564, BGIOSGA035565, BGIOSGA035567, BGIOSGA035576, BGIOSGA035578, BGIOSGA035582, BGIOSGA035584, BGIOSGA035585, BGIOSGA035589, BGIOSGA035594, BGIOSGA035595, BGIOSGA035598, BGIOSGA035599, BGIOSGA035600, BGIOSGA035601, BGIOSGA035602, BGIOSGA035604, BGIOSGA035606, BGIOSGA035608,
BGIOSGA035611, BGIOSGA035615, BGIOSGA035619, BGIOSGA035620, BGIOSGA035627, BGIOSGA035628, BGIOSGA035637, BGIOSGA035641, BGIOSGA035647, BGIOSGA035648, BGIOSGA035651, BGIOSGA035652, BGIOSGA035655, BGIOSGA035656, BGIOSGA035657, BGIOSGA035658, BGIOSGA035659, BGIOSGA035662, BGIOSGA035663, BGIOSGA035664, BGIOSGA035665, BGIOSGA035669, BGIOSGA035671, BGIOSGA035672, BGIOSGA035676,
BGIOSGA035678, BGIOSGA035679, BGIOSGA035680, BGIOSGA035681, BGIOSGA035683, BGIOSGA035691, BGIOSGA035693, BGIOSGA035694, BGIOSGA035699, BGIOSGA035700, BGIOSGA035701, BGIOSGA035706, BGIOSGA035707, BGIOSGA035717, BGIOSGA035718, BGIOSGA035724, BGIOSGA035725, BGIOSGA035726, BGIOSGA035727, BGIOSGA035728, BGIOSGA035729, BGIOSGA035730, BGIOSGA035731, BGIOSGA035736, BGIOSGA035738,
BGIOSGA035739, BGIOSGA035741, BGIOSGA035747, BGIOSGA035748, BGIOSGA035751, BGIOSGA035755, BGIOSGA035758, BGIOSGA035759, BGIOSGA035763, BGIOSGA035767, BGIOSGA035770, BGIOSGA035775, BGIOSGA035776, BGIOSGA035779, BGIOSGA035780, BGIOSGA035782, BGIOSGA035793, BGIOSGA035795, BGIOSGA035796, BGIOSGA035800, BGIOSGA035802, BGIOSGA035803, BGIOSGA035804, BGIOSGA035805, BGIOSGA035806,
BGIOSGA035807, BGIOSGA035808, BGIOSGA035809, BGIOSGA035812, BGIOSGA035813, BGIOSGA035814, BGIOSGA035817, BGIOSGA035819, BGIOSGA035821, BGIOSGA035822, BGIOSGA035824, BGIOSGA035825, BGIOSGA035826, BGIOSGA035828, BGIOSGA035831, BGIOSGA035832, BGIOSGA035833, BGIOSGA035834, BGIOSGA035835, BGIOSGA035837, BGIOSGA035841, BGIOSGA035842, BGIOSGA035843, BGIOSGA035845, BGIOSGA035846,
BGIOSGA035852, BGIOSGA035853, BGIOSGA035861, BGIOSGA035862, BGIOSGA035867, BGIOSGA035868, BGIOSGA035869, BGIOSGA035870, BGIOSGA035871, BGIOSGA035872, BGIOSGA035873, BGIOSGA035874, BGIOSGA035875, BGIOSGA035876, BGIOSGA035877, BGIOSGA035879, BGIOSGA035883, BGIOSGA035884, BGIOSGA035885, BGIOSGA035886, BGIOSGA035887, BGIOSGA035888, BGIOSGA035890, BGIOSGA035891, BGIOSGA035892,
BGIOSGA035893, BGIOSGA035894, BGIOSGA035896, BGIOSGA035897, BGIOSGA035899, BGIOSGA035900, BGIOSGA035901, BGIOSGA035902, BGIOSGA035903, BGIOSGA035904, BGIOSGA035905, BGIOSGA035906, BGIOSGA035910, BGIOSGA035912, BGIOSGA035913, BGIOSGA035916, BGIOSGA035918, BGIOSGA035919, BGIOSGA035923, BGIOSGA035925, BGIOSGA035927, BGIOSGA035929, BGIOSGA035930, BGIOSGA035933, BGIOSGA035937,
BGIOSGA035938, BGIOSGA035950, BGIOSGA035952, BGIOSGA035958, BGIOSGA035959, BGIOSGA035961, BGIOSGA035965, BGIOSGA035966, BGIOSGA035971, BGIOSGA035973, BGIOSGA035974, BGIOSGA035975, BGIOSGA035977, BGIOSGA035979, BGIOSGA035980, BGIOSGA035985, BGIOSGA035988, BGIOSGA035989, BGIOSGA035990, BGIOSGA035991, BGIOSGA035992, BGIOSGA035995, BGIOSGA035998, BGIOSGA036004, BGIOSGA036007,
BGIOSGA036008, BGIOSGA036009, BGIOSGA036010, BGIOSGA036015, BGIOSGA036017, BGIOSGA036018, BGIOSGA036022, BGIOSGA036023, BGIOSGA036027, BGIOSGA036032, BGIOSGA036033, BGIOSGA036039, BGIOSGA036041, BGIOSGA036042, BGIOSGA036043, BGIOSGA036045, BGIOSGA036047, BGIOSGA036049, BGIOSGA036050, BGIOSGA036052, BGIOSGA036053, BGIOSGA036054, BGIOSGA036056, BGIOSGA036057, BGIOSGA036058,
BGIOSGA036059, BGIOSGA036060, BGIOSGA036066, BGIOSGA036067, BGIOSGA036069, BGIOSGA036070, BGIOSGA036071, BGIOSGA036072, BGIOSGA036073, BGIOSGA036075, BGIOSGA036081, BGIOSGA036085, BGIOSGA036091, BGIOSGA036092, BGIOSGA036094, BGIOSGA036095, BGIOSGA036096, BGIOSGA036097, BGIOSGA036098, BGIOSGA036099, BGIOSGA036100, BGIOSGA036108, BGIOSGA036109, BGIOSGA036114, BGIOSGA036115,
BGIOSGA036121, BGIOSGA036123, BGIOSGA036126, BGIOSGA036130, BGIOSGA036132, BGIOSGA036134, BGIOSGA036135, BGIOSGA036136, BGIOSGA036139, BGIOSGA036140, BGIOSGA036145, BGIOSGA036147, BGIOSGA036153, BGIOSGA036155, BGIOSGA036156, BGIOSGA036158, BGIOSGA036165, BGIOSGA036166, BGIOSGA036167, BGIOSGA036168, BGIOSGA036172, BGIOSGA036180, BGIOSGA036186, BGIOSGA036187, BGIOSGA036188,
BGIOSGA036191, BGIOSGA036195, BGIOSGA036196, BGIOSGA036202, BGIOSGA036203, BGIOSGA036204, BGIOSGA036205, BGIOSGA036206, BGIOSGA036208, BGIOSGA036218, BGIOSGA036226, BGIOSGA036228, BGIOSGA036231, BGIOSGA036234, BGIOSGA036240, BGIOSGA036241, BGIOSGA036244, BGIOSGA036245, BGIOSGA036246, BGIOSGA036247, BGIOSGA036258, BGIOSGA036261, BGIOSGA036263, BGIOSGA036266, BGIOSGA036270,
BGIOSGA036273, BGIOSGA036274, BGIOSGA036276, BGIOSGA036286, BGIOSGA036292, BGIOSGA036294, BGIOSGA036295, BGIOSGA036298, BGIOSGA036300, BGIOSGA036309, BGIOSGA036313, BGIOSGA036315, BGIOSGA036316, BGIOSGA036317, BGIOSGA036319, BGIOSGA036320, BGIOSGA036324, BGIOSGA036331, BGIOSGA036335, BGIOSGA036339, BGIOSGA036341, BGIOSGA036342, BGIOSGA036343, BGIOSGA036348, BGIOSGA036353,
BGIOSGA036354, BGIOSGA036355, BGIOSGA036356, BGIOSGA036358, BGIOSGA036362, BGIOSGA036365, BGIOSGA036369, BGIOSGA036370, BGIOSGA036371, BGIOSGA036372, BGIOSGA036376, BGIOSGA036377, BGIOSGA036378, BGIOSGA036381, BGIOSGA036388, BGIOSGA036389, BGIOSGA036390, BGIOSGA036392, BGIOSGA036394, BGIOSGA036396, BGIOSGA036400, BGIOSGA036401, BGIOSGA036402, BGIOSGA036403, BGIOSGA036411,
BGIOSGA036415, BGIOSGA036417, BGIOSGA036420, BGIOSGA036421, BGIOSGA036422, BGIOSGA036423, BGIOSGA036424, BGIOSGA036426, BGIOSGA036428, BGIOSGA036435, BGIOSGA036436, BGIOSGA036438, BGIOSGA036439, BGIOSGA036441, BGIOSGA036444, BGIOSGA036446, BGIOSGA036447, BGIOSGA036448, BGIOSGA036449, BGIOSGA036452, BGIOSGA036462, BGIOSGA036468, BGIOSGA036470, BGIOSGA036472, BGIOSGA036473,
BGIOSGA036474, BGIOSGA036475, BGIOSGA036480, BGIOSGA036485, BGIOSGA036487, BGIOSGA036492, BGIOSGA036494, BGIOSGA036497, BGIOSGA036499, BGIOSGA036501, BGIOSGA036508, BGIOSGA036510, BGIOSGA036512, BGIOSGA036513, BGIOSGA036514, BGIOSGA036519, BGIOSGA036521, BGIOSGA036523, BGIOSGA036524, BGIOSGA036526, BGIOSGA036529, BGIOSGA036533, BGIOSGA036534, BGIOSGA036535, BGIOSGA036537,
BGIOSGA036540, BGIOSGA036542, BGIOSGA036543, BGIOSGA036544, BGIOSGA036546, BGIOSGA036548, BGIOSGA036550, BGIOSGA036552, BGIOSGA036554, BGIOSGA036558, BGIOSGA036559, BGIOSGA036560, BGIOSGA036561, BGIOSGA036562, BGIOSGA036565, BGIOSGA036566, BGIOSGA036569, BGIOSGA036572, BGIOSGA036574, BGIOSGA036578, BGIOSGA036579, BGIOSGA036580, BGIOSGA036581, BGIOSGA036582, BGIOSGA036586,
BGIOSGA036588, BGIOSGA036589, BGIOSGA036590, BGIOSGA036591, BGIOSGA036593, BGIOSGA036594, BGIOSGA036596, BGIOSGA036597, BGIOSGA036598, BGIOSGA036601, BGIOSGA036603, BGIOSGA036611, BGIOSGA036613, BGIOSGA036614, BGIOSGA036616, BGIOSGA036619, BGIOSGA036620, BGIOSGA036622, BGIOSGA036627, BGIOSGA036628, BGIOSGA036629, BGIOSGA036630, BGIOSGA036632, BGIOSGA036633, BGIOSGA036634,
BGIOSGA036635, BGIOSGA036636, BGIOSGA036640, BGIOSGA036646, BGIOSGA036647, BGIOSGA036658, BGIOSGA036659, BGIOSGA036660, BGIOSGA036661, BGIOSGA036662, BGIOSGA036663, BGIOSGA036666, BGIOSGA036670, BGIOSGA036671, BGIOSGA036675, BGIOSGA036680, BGIOSGA036685, BGIOSGA036693, BGIOSGA036699, BGIOSGA036701, BGIOSGA036703, BGIOSGA036714, BGIOSGA036715, BGIOSGA036716, BGIOSGA036718,
BGIOSGA036719, BGIOSGA036721, BGIOSGA036723, BGIOSGA036726, BGIOSGA036728, BGIOSGA036729, BGIOSGA036730, BGIOSGA036731, BGIOSGA036734, BGIOSGA036739, BGIOSGA036740, BGIOSGA036742, BGIOSGA036744, BGIOSGA036745, BGIOSGA036747, BGIOSGA036749, BGIOSGA036750, BGIOSGA036751, BGIOSGA036755, BGIOSGA036758, BGIOSGA036761, BGIOSGA036765, BGIOSGA036767, BGIOSGA036772, BGIOSGA036778,
BGIOSGA036782, BGIOSGA036786, BGIOSGA036790, BGIOSGA036791, BGIOSGA036792, BGIOSGA036796, BGIOSGA036798, BGIOSGA036800, BGIOSGA036801, BGIOSGA036802, BGIOSGA036807, BGIOSGA036808, BGIOSGA036809, BGIOSGA036810, BGIOSGA036812, BGIOSGA036813, BGIOSGA036814, BGIOSGA036815, BGIOSGA036818, BGIOSGA036819, BGIOSGA036822, BGIOSGA036830, BGIOSGA036832, BGIOSGA036834, BGIOSGA036836,
BGIOSGA036837, BGIOSGA036843, BGIOSGA036844, BGIOSGA036847, BGIOSGA036853, BGIOSGA036856, BGIOSGA036857, BGIOSGA036860, BGIOSGA036861, BGIOSGA036863, BGIOSGA036867, BGIOSGA036870, BGIOSGA036871, BGIOSGA036873, BGIOSGA036878, BGIOSGA036879, BGIOSGA036880, BGIOSGA036883, BGIOSGA036886, BGIOSGA036888, BGIOSGA036889, BGIOSGA036890, BGIOSGA036902, BGIOSGA036904, BGIOSGA036905,
BGIOSGA036906, BGIOSGA036908, BGIOSGA036912, BGIOSGA036913, BGIOSGA036923, BGIOSGA036924, BGIOSGA036930, BGIOSGA036950, BGIOSGA036951, BGIOSGA036952, BGIOSGA036955, BGIOSGA036961, BGIOSGA036962, BGIOSGA036973, BGIOSGA036975, BGIOSGA036977, BGIOSGA036980, BGIOSGA036981, BGIOSGA036983, BGIOSGA036984, BGIOSGA036988, BGIOSGA036989, BGIOSGA036993, BGIOSGA036998, BGIOSGA036999,
BGIOSGA037001, BGIOSGA037007, BGIOSGA037008, BGIOSGA037014, BGIOSGA037019, BGIOSGA037021, BGIOSGA037023, BGIOSGA037025, BGIOSGA037026, BGIOSGA037028, BGIOSGA037030, BGIOSGA037033, BGIOSGA037034, BGIOSGA037036, BGIOSGA037037, BGIOSGA037039, BGIOSGA037048, BGIOSGA037049, BGIOSGA037050, BGIOSGA037052, BGIOSGA037053, BGIOSGA037054, BGIOSGA037057, BGIOSGA037060, BGIOSGA037063,
BGIOSGA037066, BGIOSGA037067, BGIOSGA037068, BGIOSGA037069, BGIOSGA037070, BGIOSGA037071, BGIOSGA037077, BGIOSGA037079, BGIOSGA037080, BGIOSGA037081, BGIOSGA037083, BGIOSGA037085, BGIOSGA037087, BGIOSGA037088, BGIOSGA037089, BGIOSGA037090, BGIOSGA037091, BGIOSGA037093, BGIOSGA037094, BGIOSGA037096, BGIOSGA037097, BGIOSGA037100, BGIOSGA037104, BGIOSGA037107, BGIOSGA037109,
BGIOSGA037110, BGIOSGA037111, BGIOSGA037112, BGIOSGA037115, BGIOSGA037116, BGIOSGA037118, BGIOSGA037121, BGIOSGA037122, BGIOSGA037123, BGIOSGA037126, BGIOSGA037127, BGIOSGA037130, BGIOSGA037134, BGIOSGA037135, BGIOSGA037136, BGIOSGA037138, BGIOSGA037144, BGIOSGA037149, BGIOSGA037150, BGIOSGA037154, BGIOSGA037160, BGIOSGA037170, BGIOSGA037171, BGIOSGA037175, BGIOSGA037178,
BGIOSGA037185, BGIOSGA037186, BGIOSGA037188, BGIOSGA037190, BGIOSGA037191, BGIOSGA037193, BGIOSGA037195, BGIOSGA037196, BGIOSGA037199, BGIOSGA037202, BGIOSGA037206, BGIOSGA037209, BGIOSGA037210, BGIOSGA037214, BGIOSGA037215, BGIOSGA037216, BGIOSGA037218, BGIOSGA037219, BGIOSGA037224, BGIOSGA037225, BGIOSGA037226, BGIOSGA037227, BGIOSGA037232, BGIOSGA037238, BGIOSGA037240,
BGIOSGA037243, BGIOSGA037246, BGIOSGA037247, BGIOSGA037248, BGIOSGA037250, BGIOSGA037264, BGIOSGA037266, BGIOSGA037268, BGIOSGA037270, BGIOSGA037272, BGIOSGA037276, BGIOSGA037278, BGIOSGA037279, BGIOSGA037280, BGIOSGA037282, BGIOSGA037288, BGIOSGA037292, BGIOSGA037295, BGIOSGA037301, BGIOSGA037310, BGIOSGA037315, BGIOSGA037317, BGIOSGA037321, BGIOSGA037324, BGIOSGA037329,
BGIOSGA037331, BGIOSGA037335, BGIOSGA037345, BGIOSGA037347, BGIOSGA037349, BGIOSGA037350, BGIOSGA037351, BGIOSGA037352, BGIOSGA037360, BGIOSGA037365, BGIOSGA037366, BGIOSGA037367, BGIOSGA037369, BGIOSGA037371, BGIOSGA037374, BGIOSGA037377, BGIOSGA037382, BGIOSGA037385, BGIOSGA037387, BGIOSGA037389, BGIOSGA037393, BGIOSGA037410, BGIOSGA037413, BGIOSGA037414, BGIOSGA037416,
BGIOSGA037419, BGIOSGA037420, BGIOSGA037421, BGIOSGA037425, BGIOSGA037426, BGIOSGA037430, BGIOSGA037431, BGIOSGA037432, BGIOSGA037438, BGIOSGA037439, BGIOSGA037442, BGIOSGA037443, BGIOSGA037444, BGIOSGA037445, BGIOSGA037447, BGIOSGA037448, BGIOSGA037450, BGIOSGA037452, BGIOSGA037453, BGIOSGA037454, BGIOSGA037457, BGIOSGA037458, BGIOSGA037462, BGIOSGA037468, BGIOSGA037469,
BGIOSGA037473, BGIOSGA037475, BGIOSGA037477, BGIOSGA037484, BGIOSGA037489, BGIOSGA037491, BGIOSGA037492, BGIOSGA037493, BGIOSGA037494, BGIOSGA037495, BGIOSGA037497, BGIOSGA037498, BGIOSGA037499, BGIOSGA037500, BGIOSGA037503, BGIOSGA037505, BGIOSGA037507, BGIOSGA037512, BGIOSGA037514, BGIOSGA037516, BGIOSGA037520, BGIOSGA037521, BGIOSGA037525, BGIOSGA037527, BGIOSGA037528,
BGIOSGA037530, BGIOSGA037531, BGIOSGA037535, BGIOSGA037536, BGIOSGA037538, BGIOSGA037539, BGIOSGA037541, BGIOSGA037552, BGIOSGA037564, BGIOSGA037565, BGIOSGA037566, BGIOSGA037567, BGIOSGA037568, BGIOSGA037573, BGIOSGA037576, BGIOSGA037577, BGIOSGA037578, BGIOSGA037579, BGIOSGA037580, BGIOSGA037581, BGIOSGA037582, BGIOSGA037583, BGIOSGA037587, BGIOSGA037593, BGIOSGA037595,
BGIOSGA037597, BGIOSGA037599, BGIOSGA037600, BGIOSGA037601, BGIOSGA037606, BGIOSGA037609, BGIOSGA037610, BGIOSGA037614, BGIOSGA037615, BGIOSGA037618, BGIOSGA037620, BGIOSGA037621, BGIOSGA037622, BGIOSGA037623, BGIOSGA037624, BGIOSGA037628, BGIOSGA037633, BGIOSGA037634, BGIOSGA037635, BGIOSGA037637, BGIOSGA037638, BGIOSGA037639, BGIOSGA037644, BGIOSGA037646, BGIOSGA037648,
BGIOSGA037649, BGIOSGA037654, BGIOSGA037655, BGIOSGA037656, BGIOSGA037657, BGIOSGA037659, BGIOSGA037661, BGIOSGA037663, BGIOSGA037669, BGIOSGA037671, BGIOSGA037672, BGIOSGA037673, BGIOSGA037675, BGIOSGA037676, BGIOSGA037677, BGIOSGA037680, BGIOSGA037681, BGIOSGA037682, BGIOSGA037683, BGIOSGA037684, BGIOSGA037688, BGIOSGA037689, BGIOSGA037690, BGIOSGA037697, BGIOSGA037698,
BGIOSGA037701, BGIOSGA037703, BGIOSGA037704, BGIOSGA037708, BGIOSGA037709, BGIOSGA037710, BGIOSGA037712, BGIOSGA037714, BGIOSGA037716, BGIOSGA037717, BGIOSGA037722, BGIOSGA037724, BGIOSGA037726, BGIOSGA037731, BGIOSGA037734, BGIOSGA037735, BGIOSGA037736, BGIOSGA037738, BGIOSGA037740, BGIOSGA037741, BGIOSGA037742, BGIOSGA037743, BGIOSGA037749, BGIOSGA037750, BGIOSGA037751,
BGIOSGA037752, BGIOSGA037753, BGIOSGA037754, BGIOSGA037758, BGIOSGA037765, BGIOSGA037766, BGIOSGA037769, BGIOSGA037770, BGIOSGA037771, BGIOSGA037773, BGIOSGA037774, BGIOSGA037777, BGIOSGA037780, BGIOSGA037784, BGIOSGA037787, BGIOSGA037790, BGIOSGA037796, BGIOSGA037798, BGIOSGA037799, BGIOSGA037800, BGIOSGA037801, BGIOSGA037802, BGIOSGA037808, BGIOSGA037812, BGIOSGA037813,
BGIOSGA037815, BGIOSGA037816, BGIOSGA037817, BGIOSGA037818, BGIOSGA037819, BGIOSGA037821, BGIOSGA037824, BGIOSGA037825, BGIOSGA037826, BGIOSGA037827, BGIOSGA037830, BGIOSGA037831, BGIOSGA037832, BGIOSGA037836, BGIOSGA037837, BGIOSGA037838, BGIOSGA037845, BGIOSGA037846, BGIOSGA037847, BGIOSGA037850, BGIOSGA037852, BGIOSGA037854, BGIOSGA037855, BGIOSGA037856, BGIOSGA037858,
BGIOSGA037861, BGIOSGA037864, BGIOSGA037867, BGIOSGA037869, BGIOSGA037871, BGIOSGA037875, BGIOSGA037880, BGIOSGA037882, BGIOSGA037885, BGIOSGA037886, BGIOSGA037887, BGIOSGA037888, BGIOSGA037889, BGIOSGA037891, BGIOSGA037905, BGIOSGA037906, BGIOSGA037908, BGIOSGA037909, BGIOSGA037916, BGIOSGA037917, BGIOSGA037926, BGIOSGA037940, BGIOSGA037942, BGIOSGA037945, BGIOSGA037952,
BGIOSGA037953, BGIOSGA037954, BGIOSGA037955, BGIOSGA037956, BGIOSGA037957, BGIOSGA037962, BGIOSGA037969, BGIOSGA037973, BGIOSGA037974, BGIOSGA037976, BGIOSGA037979, BGIOSGA037982, BGIOSGA037983, BGIOSGA037984, BGIOSGA037988, BGIOSGA037989, BGIOSGA037994, BGIOSGA038000, BGIOSGA038003, BGIOSGA038004, BGIOSGA038008, BGIOSGA038009, BGIOSGA038010, BGIOSGA038017, BGIOSGA038018,
BGIOSGA038024, BGIOSGA038030, BGIOSGA038032, BGIOSGA038041, BGIOSGA038043, BGIOSGA038046, BGIOSGA038047, BGIOSGA038060, BGIOSGA038064, BGIOSGA038080, BGIOSGA038083, BGIOSGA038086, BGIOSGA038088, BGIOSGA038094, BGIOSGA038095, BGIOSGA038099, BGIOSGA038100, BGIOSGA038101, BGIOSGA038102, BGIOSGA038103, BGIOSGA038119, BGIOSGA038124, BGIOSGA038126, BGIOSGA038132, BGIOSGA038133,
BGIOSGA038134, BGIOSGA038137, BGIOSGA038139, BGIOSGA038146, BGIOSGA038148, BGIOSGA038150, BGIOSGA038159, BGIOSGA038162, BGIOSGA038165, BGIOSGA038174, BGIOSGA038176, BGIOSGA038178, BGIOSGA038184, BGIOSGA038185, BGIOSGA038186, BGIOSGA038187, BGIOSGA038192, BGIOSGA038200, BGIOSGA038218, BGIOSGA038224, BGIOSGA038225, BGIOSGA038226, BGIOSGA038232, BGIOSGA038233, BGIOSGA038236,
BGIOSGA038237, BGIOSGA038240, BGIOSGA038246, BGIOSGA038253, BGIOSGA038256, BGIOSGA038274, BGIOSGA038275, BGIOSGA038276, BGIOSGA038282, BGIOSGA038287, BGIOSGA038290, BGIOSGA038291, BGIOSGA038298, BGIOSGA038301, BGIOSGA038318, BGIOSGA038321, BGIOSGA038324, BGIOSGA038329, BGIOSGA038331, BGIOSGA038340, BGIOSGA038344, BGIOSGA038345, BGIOSGA038348, BGIOSGA038361, BGIOSGA038368,
BGIOSGA038373, BGIOSGA038376, BGIOSGA038381, BGIOSGA038384, BGIOSGA038397, BGIOSGA038409, BGIOSGA038411, BGIOSGA038427, BGIOSGA038428, BGIOSGA038431, BGIOSGA038434, BGIOSGA038435, BGIOSGA038443, BGIOSGA038444, BGIOSGA038451, BGIOSGA038456, BGIOSGA038459, BGIOSGA038460, BGIOSGA038461, BGIOSGA038469, BGIOSGA038472, BGIOSGA038478, BGIOSGA038479, BGIOSGA038485, BGIOSGA038486,
BGIOSGA038487, BGIOSGA038488, BGIOSGA038490, BGIOSGA038493, BGIOSGA038494, BGIOSGA038504, BGIOSGA038509, BGIOSGA038518, BGIOSGA038531, BGIOSGA038536, BGIOSGA038537, BGIOSGA038541, BGIOSGA038544, BGIOSGA038549, BGIOSGA038552, BGIOSGA038554, BGIOSGA038556, BGIOSGA038575, BGIOSGA038576, BGIOSGA038580, BGIOSGA038581, BGIOSGA038583, BGIOSGA038585, BGIOSGA038587, BGIOSGA038592,
BGIOSGA038602, BGIOSGA038604, BGIOSGA038608, BGIOSGA038612, BGIOSGA038617, BGIOSGA038618, BGIOSGA038629, BGIOSGA038633, BGIOSGA038635, BGIOSGA038646, BGIOSGA038649, BGIOSGA038650, BGIOSGA038652, BGIOSGA038655, BGIOSGA038657, BGIOSGA038660, BGIOSGA038662, BGIOSGA038672, BGIOSGA038678, BGIOSGA038681, BGIOSGA038682, BGIOSGA038683, BGIOSGA038689, BGIOSGA038713, BGIOSGA038718,
BGIOSGA038726, BGIOSGA038728, BGIOSGA038730, BGIOSGA038733, BGIOSGA038737, BGIOSGA038739, BGIOSGA038740, BGIOSGA038742, BGIOSGA038748, BGIOSGA038751, BGIOSGA038754, BGIOSGA038755, BGIOSGA038791, BGIOSGA038796, BGIOSGA038805, BGIOSGA038815, BGIOSGA038822, BGIOSGA038842, BGIOSGA038843, BGIOSGA038853, BGIOSGA038855, BGIOSGA038865, BGIOSGA038866, BGIOSGA038868, BGIOSGA038870,
BGIOSGA038876, BGIOSGA038895, BGIOSGA038898, BGIOSGA038900, BGIOSGA038907, BGIOSGA038908, BGIOSGA038914, BGIOSGA038921, BGIOSGA038923, BGIOSGA038932, BGIOSGA038934, BGIOSGA038944, BGIOSGA038945, BGIOSGA038947, BGIOSGA038948, BGIOSGA038957, BGIOSGA038958, BGIOSGA038959, BGIOSGA038962, BGIOSGA038974, BGIOSGA038979, BGIOSGA038985, BGIOSGA039001, BGIOSGA039010, BGIOSGA039016,
BGIOSGA039020, BGIOSGA039034, BGIOSGA039054, BGIOSGA039060, BGIOSGA039065, BGIOSGA039074, BGIOSGA039075, BGIOSGA039076, BGIOSGA039082, BGIOSGA039088, BGIOSGA039089, BGIOSGA039106, BGIOSGA039117, BGIOSGA039131, BGIOSGA039133, BGIOSGA039136, BGIOSGA039137, BGIOSGA039139, BGIOSGA039140, BGIOSGA039142, BGIOSGA039143, BGIOSGA039149, BGIOSGA039160, BGIOSGA039165, BGIOSGA039169,
BGIOSGA039175, BGIOSGA039178, BGIOSGA039180, BGIOSGA039182, BGIOSGA039183, BGIOSGA039187, BGIOSGA039209, BGIOSGA039217, BGIOSGA039233, BGIOSGA039241, BGIOSGA039245, BGIOSGA039253, BGIOSGA039264, BGIOSGA039266, BGIOSGA039269, BGIOSGA039280, BGIOSGA039287, BGIOSGA039308, BGIOSGA039319, BGIOSGA039347, BGIOSGA039365, BGIOSGA039367, BGIOSGA039372, BGIOSGA039404, BGIOSGA039406,
BGIOSGA039413, BGIOSGA039417, BGIOSGA039441, BGIOSGA039442, BGIOSGA039451, BGIOSGA039467, BGIOSGA039476, BGIOSGA039479, BGIOSGA039487, BGIOSGA039503, BGIOSGA039504, BGIOSGA039522, BGIOSGA039531, BGIOSGA039536, BGIOSGA039542, BGIOSGA039543, BGIOSGA039544, BGIOSGA039554, BGIOSGA039561, BGIOSGA039591, BGIOSGA039616, BGIOSGA039619, BGIOSGA039637, BGIOSGA039655, BGIOSGA039667,
BGIOSGA039668, BGIOSGA039670, BGIOSGA039674, BGIOSGA039684, BGIOSGA039691, BGIOSGA039705, BGIOSGA039708, BGIOSGA039711, BGIOSGA039737, BGIOSGA039744, BGIOSGA039750, BGIOSGA039755, BGIOSGA039760, BGIOSGA039782, BGIOSGA039794, BGIOSGA039797, BGIOSGA039823, BGIOSGA039830, BGIOSGA039835, BGIOSGA039836, BGIOSGA039840, BGIOSGA039841, BGIOSGA039842, BGIOSGA039844, BGIOSGA039848,
BGIOSGA039849, BGIOSGA039879, BGIOSGA039901, BGIOSGA039914, BGIOSGA039947, BGIOSGA039978, BGIOSGA039979, BGIOSGA039993, BGIOSGA040000, BGIOSGA040013, BGIOSGA040032, BGIOSGA040036, BGIOSGA040042, BGIOSGA040044, BGIOSGA040047, BGIOSGA040054, BGIOSGA040055, BGIOSGA040064, BGIOSGA040067, BGIOSGA040079, BGIOSGA040084, BGIOSGA040086, BGIOSGA040112, BGIOSGA040113, BGIOSGA040157,
BGIOSGA040172, BGIOSGA040184, BGIOSGA040212, BGIOSGA040220, BGIOSGA040228, BGIOSGA040237, BGIOSGA040250, BGIOSGA040271, BGIOSGA040275, BGIOSGA040279, BGIOSGA040280, BGIOSGA040282, BGIOSGA040284, BGIOSGA040290, BGIOSGA040299, BGIOSGA040307, BGIOSGA040313, BGIOSGA040314, BGIOSGA040317, BGIOSGA040319, BGIOSGA040327, BGIOSGA040332, BGIOSGA040342, BGIOSGA040349, BGIOSGA040356,
BGIOSGA040364, BGIOSGA040385, BGIOSGA040386, BGIOSGA040394, BGIOSGA040412, BGIOSGA040426, BGIOSGA040427, BGIOSGA040439, BGIOSGA040442, BGIOSGA040450, BGIOSGA040463, BGIOSGA040468, BGIOSGA040470, BGIOSGA040472, BGIOSGA040474, BGIOSGA040476, BGIOSGA040480, BGIOSGA040481, BGIOSGA040482, BGIOSGA040483, BGIOSGA040485, BGIOSGA040486, BGIOSGA040490, BGIOSGA040506, BGIOSGA040510,
BGIOSGA040511, BGIOSGA040523, BGIOSGA040524, BGIOSGA040526, BGIOSGA040529, BGIOSGA040531, BGIOSGA040536, BGIOSGA040537, BGIOSGA040542, BGIOSGA040544, BGIOSGA040545, BGIOSGA040555, BGIOSGA040556, BGIOSGA040557, BGIOSGA040559, BGIOSGA040563, BGIOSGA040574, BGIOSGA040575, BGIOSGA040582, BGIOSGA040584, BGIOSGA040586, BGIOSGA040588, BGIOSGA040593, BGIOSGA040603, BGIOSGA040606,
BGIOSGA040607, BGIOSGA040610, BGIOSGA040619, BGIOSGA040620, BGIOSGA040629, BGIOSGA040632, BGIOSGA040646, BGIOSGA040666, BGIOSGA040668, BGIOSGA040669, BGIOSGA040671, BGIOSGA040676, BGIOSGA040680, BGIOSGA040688, BGIOSGA040702, BGIOSGA040703, BGIOSGA040704, BGIOSGA040705, BGIOSGA040708, BGIOSGA040709, BGIOSGA040711, BGIOSGA040712, BGIOSGA040714, BGIOSGA040715, BGIOSGA040737,
BGIOSGA040738, BGIOSGA040742, BGIOSGA040743, BGIOSGA040745

Regulon: BGIOSGA023741 targets
